AGORA2 Bifidobacterium longum ERR2221141: Transport, extracellular (part 1 of 2)
Organism: Bifidobacterium longum ERR2221141
156 reactions and 69 genes.

1. S-Propane-1,2-diol facilitated transport (12PPDt)
   (S)-propane-1,2-diol [extracellular space] <=> (S)-propane-1,2-diol [cytosol]

2. 4-aminobenzoic acid transport via proton symport (4ABZt2)
   4-Aminobenzoate [extracellular space] + H+ [extracellular space] => 4-Aminobenzoate [cytosol] + H+ [cytosol]

3. Transport of 4-Aminobutyrate  via Proton Symport, Reversible (ABUTt2r)
   4-Aminobutanoate [extracellular space] + H+ [extracellular space] <=> 4-Aminobutanoate [cytosol] + H+ [cytosol]
   MetaNetX MNXR94994

4. Acetaldehyde Reversible Transport (ACALDt)
   Acetaldehyde [extracellular space] <=> Acetaldehyde [cytosol]
   MetaNetX MNXR95212

5. N-Acetyl-D-glucosamine transport via PEP:Pyr PTS (ACGApts), EC 2.7.1.69
   N-acetyl-D-glucosamine [extracellular space] + Phosphoenolpyruvate [cytosol] => N-acetyl-D-glucosamine 6-phosphate(2-) [cytosol] + Pyruvate [cytosol]
   Genes: unknown gene and ERR2221141.contigs.RAST.CDS.1584 and unknown gene and ERR2221141.contigs.RAST.CDS.1585
   MetaNetX MNXR81468

6. acetate transporter (ACtr)
   Acetate [extracellular space] <=> Acetate [cytosol]

7. adenine transport in via proton symport (ADEt2)
   Adenine [extracellular space] + H+ [extracellular space] => Adenine [cytosol] + H+ [cytosol]

8. L-alanyl-L-aspartate transport via ABC system (ALAASPabc)
   L-alanyl-L-aspartate [extracellular space] + ATP [cytosol] + H2O [cytosol] => ADP [cytosol] + L-alanyl-L-aspartate [cytosol] + H+ [cytosol] + phosphate [cytosol]
   Genes: ERR2221141.contigs.RAST.CDS.1857 or ERR2221141.contigs.RAST.CDS.175 or (ERR2221141.contigs.RAST.CDS.1166 or ERR2221141.contigs.RAST.CDS.1873 or ERR2221141.contigs.RAST.CDS.348)
   MetaNetX MNXR66728

9. L-alanyl-L-glutamine transport via ABC system (ALAGLNabc)
   L-alanyl-L-glutamine [extracellular space] + ATP [cytosol] + H2O [cytosol] => ADP [cytosol] + L-alanyl-L-glutamine [cytosol] + H+ [cytosol] + phosphate [cytosol]
   Genes: ERR2221141.contigs.RAST.CDS.1857 or ERR2221141.contigs.RAST.CDS.175 or (ERR2221141.contigs.RAST.CDS.1166 or ERR2221141.contigs.RAST.CDS.348 or ERR2221141.contigs.RAST.CDS.1873)
   MetaNetX MNXR66733

10. L-alanyl-L-glutamate transport via ABC system (ALAGLUabc)
   L-alanyl-L-glutamate [extracellular space] + ATP [cytosol] + H2O [cytosol] => ADP [cytosol] + L-alanyl-L-glutamate [cytosol] + H+ [cytosol] + phosphate [cytosol]
   Genes: ERR2221141.contigs.RAST.CDS.1857 or ERR2221141.contigs.RAST.CDS.175 or (ERR2221141.contigs.RAST.CDS.1873 or ERR2221141.contigs.RAST.CDS.348 or ERR2221141.contigs.RAST.CDS.1166)
   MetaNetX MNXR27782

11. L-alanylglycine transport via ABC system (ALAGLYabc)
   L-alanylglycine [extracellular space] + ATP [cytosol] + H2O [cytosol] => ADP [cytosol] + L-alanylglycine [cytosol] + H+ [cytosol] + phosphate [cytosol]
   Genes: ERR2221141.contigs.RAST.CDS.1857 or ERR2221141.contigs.RAST.CDS.175 or (ERR2221141.contigs.RAST.CDS.1166 or ERR2221141.contigs.RAST.CDS.1873 or ERR2221141.contigs.RAST.CDS.348)
   MetaNetX MNXR66734

12. L-alanyl-L-histidine transport via ABC system (ALAHISabc)
   L-alanyl-L-histidine [extracellular space] + ATP [cytosol] + H2O [cytosol] => ADP [cytosol] + L-alanyl-L-histidine [cytosol] + H+ [cytosol] + phosphate [cytosol]
   Genes: ERR2221141.contigs.RAST.CDS.1857 or ERR2221141.contigs.RAST.CDS.175 or (ERR2221141.contigs.RAST.CDS.348 or ERR2221141.contigs.RAST.CDS.1873 or ERR2221141.contigs.RAST.CDS.1166)
   MetaNetX MNXR66735

13. L-alanyl-L-leucine transport via ABC system (ALALEUabc)
   L-alanyl-L-leucine [extracellular space] + ATP [cytosol] + H2O [cytosol] => ADP [cytosol] + L-alanyl-L-leucine [cytosol] + H+ [cytosol] + phosphate [cytosol]
   Genes: ERR2221141.contigs.RAST.CDS.1857 or ERR2221141.contigs.RAST.CDS.175 or (ERR2221141.contigs.RAST.CDS.1166 or ERR2221141.contigs.RAST.CDS.1873 or ERR2221141.contigs.RAST.CDS.348)
   MetaNetX MNXR66736

14. L-alanyl-L-threonine transport via ABC system (ALATHRabc)
   L-alanyl-L-threonine [extracellular space] + ATP [cytosol] + H2O [cytosol] => ADP [cytosol] + L-alanyl-L-threonine [cytosol] + H+ [cytosol] + phosphate [cytosol]
   Genes: ERR2221141.contigs.RAST.CDS.1857 or ERR2221141.contigs.RAST.CDS.175 or (ERR2221141.contigs.RAST.CDS.348 or ERR2221141.contigs.RAST.CDS.1873 or ERR2221141.contigs.RAST.CDS.1166)
   MetaNetX MNXR79909

15. L-Alanine Reversible Transport via Proton Symport (ALAt2r)
   L-alanine [extracellular space] + H+ [extracellular space] <=> L-alanine [cytosol] + H+ [cytosol]
   MetaNetX MNXR95704

16. arbutin transport via PEP:Pyr PTS (ARBTpts)
   Arbutin [extracellular space] + Phosphoenolpyruvate [cytosol] => Arbutin 6-phosphate [cytosol] + Pyruvate [cytosol]
   Genes: ERR2221141.contigs.RAST.CDS.621 and ERR2221141.contigs.RAST.CDS.1584 and ERR2221141.contigs.RAST.CDS.621 and ERR2221141.contigs.RAST.CDS.621 and ERR2221141.contigs.RAST.CDS.1585
   MetaNetX MNXR27756

17. L-arabinose transport via ABC system (ARBabc), EC 3.6.3.17
   L-arabinose [extracellular space] + ATP [cytosol] + H2O [cytosol] => ADP [cytosol] + L-arabinose [cytosol] + H+ [cytosol] + phosphate [cytosol]
   Genes: (ERR2221141.contigs.RAST.CDS.1313 and (ERR2221141.contigs.RAST.CDS.21 or ERR2221141.contigs.RAST.CDS.1314) and (ERR2221141.contigs.RAST.CDS.22 or ERR2221141.contigs.RAST.CDS.756 or ERR2221141.contigs.RAST.CDS.1315 or ERR2221141.contigs.RAST.CDS.28)) or ERR2221141.contigs.RAST.CDS.684 or ERR2221141.contigs.RAST.CDS.685 or (ERR2221141.contigs.RAST.CDS.698 or ERR2221141.contigs.RAST.CDS.686)
   MetaNetX MNXR774

18. L-arabinose transport via proton symport (ARBt2r)
   L-arabinose [extracellular space] + H+ [extracellular space] <=> L-arabinose [cytosol] + H+ [cytosol]
   Genes: ERR2221141.contigs.RAST.CDS.1743 or ERR2221141.contigs.RAST.CDS.1745
   MetaNetX MNXR775

19. L-aspartate reversible transport via proton symport (ASPt2r)
   L-aspartate [extracellular space] + H+ [extracellular space] <=> L-aspartate [cytosol] + H+ [cytosol]
   MetaNetX MNXR873

20. Bile acid transport, cholate (BIACt1)
   Cholate [extracellular space] + H+ [extracellular space] <=> Cholate [cytosol] + H+ [cytosol]

21. Bile acid transport, chenodeoxycholate (BIACt2)
   chenodeoxycholate [extracellular space] + H+ [extracellular space] <=> chenodeoxycholate [cytosol] + H+ [cytosol]

22. Biotin uptake via permease (reversible) (BTNT5r)
   Biotin [extracellular space] <=> Biotin [cytosol]

23. Biotin transport via ABC system (BTNabc)
   ATP [cytosol] + Biotin [extracellular space] + H2O [cytosol] => ADP [cytosol] + Biotin [cytosol] + H+ [cytosol] + phosphate [cytosol]
   Genes: ERR2221141.contigs.RAST.CDS.411
   MetaNetX MNXR27598

24. n-butylamine transport in via proton symport (BUTAMt2r)
   n-butylamine [extracellular space] + H+ [extracellular space] <=> n-butylamine [cytosol] + H+ [cytosol]

25. Calcium transport via proton antiport, irreversible (CAt4i)
   calcium(2+) [extracellular space] + H+ [cytosol] => calcium(2+) [cytosol] + H+ [extracellular space]
   MetaNetX MNXR1036

26. Cobalamin secretion (CBl1te)
   Cob(I)alamin [cytosol] => Cob(I)alamin [extracellular space]

27. cadmium transport out via ABC system (CD2abc1), EC 3.6.3.3, 3.6.3.46
   ATP [cytosol] + Cadmium [cytosol] + H2O [cytosol] => ADP [cytosol] + Cadmium [extracellular space] + H+ [cytosol] + phosphate [cytosol]
   Genes: ERR2221141.contigs.RAST.CDS.1989 or ERR2221141.contigs.RAST.CDS.1587
   MetaNetX MNXR19981

28. cadmium transport out via antiport, reversible (CD2t6r)
   Cadmium [cytosol] + H+ [extracellular space] + potassium [extracellular space] <=> Cadmium [extracellular space] + H+ [cytosol] + potassium [cytosol]
   Genes: ERR2221141.contigs.RAST.CDS.208
   MetaNetX MNXR79902

29. potassium transport via uniport reversible (facilitated diffusion) (Kt1r)
   potassium [extracellular space] <=> potassium [cytosol]
   MetaNetX MNXR3189

30. potassium proton antiporter irreversible (Kt3)
   H+ [extracellular space] + potassium [cytosol] => H+ [cytosol] + potassium [extracellular space]
   Genes: ERR2221141.contigs.RAST.CDS.1981 or ERR2221141.contigs.RAST.CDS.1980

31. Zinc transport out via antiport (ZN2t4)
   H+ [extracellular space] + potassium [extracellular space] + Zinc [cytosol] <=> H+ [cytosol] + potassium [cytosol] + Zinc [extracellular space]
   Genes: ERR2221141.contigs.RAST.CDS.208
   MetaNetX MNXR27629

32. zinc transport via ABC system (ZNabc), EC 3.6.3.5
   ATP [cytosol] + H2O [cytosol] + Zinc [extracellular space] => ADP [cytosol] + H+ [cytosol] + phosphate [cytosol] + Zinc [cytosol]
   Genes: ERR2221141.contigs.RAST.CDS.497 and ERR2221141.contigs.RAST.CDS.498 and (ERR2221141.contigs.RAST.CDS.1888 or ERR2221141.contigs.RAST.CDS.499)
   MetaNetX MNXR5385

33. L-cysteinylglycine transport via ABC system (CGLYabc)
   ATP [cytosol] + L-cysteinylglycine [extracellular space] + H2O [cytosol] => ADP [cytosol] + L-cysteinylglycine [cytosol] + H+ [cytosol] + phosphate [cytosol]
   Genes: ERR2221141.contigs.RAST.CDS.1857 or ERR2221141.contigs.RAST.CDS.175 or (ERR2221141.contigs.RAST.CDS.1873 or ERR2221141.contigs.RAST.CDS.348 or ERR2221141.contigs.RAST.CDS.1166)
   MetaNetX MNXR1130

34. CO2 Transporter via Diffusion (CO2t)
   CO2 [extracellular space] <=> CO2 [cytosol]
   MetaNetX MNXR96810

35. cobalt transport in/out via permease (no H+) (COBALTt5)
   Co2+ [cytosol] <=> Co2+ [extracellular space]
   Genes: ERR2221141.contigs.RAST.CDS.102
   MetaNetX MNXR82021

36. L-cysteine reversible transport via proton symport (CYSt2r)
   L-cysteine [extracellular space] + H+ [extracellular space] <=> L-cysteine [cytosol] + H+ [cytosol]

37. M-diaminopimelic acid ABC transport (DAPabc)
   meso-2,6-Diaminoheptanedioate [extracellular space] + ATP [cytosol] + H2O [cytosol] => meso-2,6-Diaminoheptanedioate [cytosol] + ADP [cytosol] + H+ [cytosol] + phosphate [cytosol]
   MetaNetX MNXR1433

38. Deoxycholate exporter (DCAT)
   deoxycholic acid [cytosol] + H+ [cytosol] <=> deoxycholic acid [extracellular space] + H+ [extracellular space]

39. Dextrin uptake via ABC transporter (DEXTRINabc)
   ATP [cytosol] + Dextrin [extracellular space] + H2O [cytosol] => ADP [cytosol] + Dextrin [cytosol] + H+ [cytosol] + phosphate [cytosol]

40. Dimethylamine transport via proton symport, reversible (DMAt2r)
   Dimethylamine [extracellular space] + H+ [extracellular space] <=> Dimethylamine [cytosol] + H+ [cytosol]

41. Deoxyribose transport via ABC system (DRIBabc)
   ATP [cytosol] + 2-deoxy-D-ribose [extracellular space] + H2O [cytosol] => ADP [cytosol] + 2-deoxy-D-ribose [cytosol] + H+ [cytosol] + phosphate [cytosol]
   Genes: unknown gene and ERR2221141.contigs.RAST.CDS.895 and unknown genes
   MetaNetX MNXR53371

42. ethanol reversible transport via proton symport (ETOHt2r)
   Ethanol [extracellular space] + H+ [extracellular space] <=> Ethanol [cytosol] + H+ [cytosol]

43. iron (II) transport via ABC system (FE2abc)
   ATP [cytosol] + Fe2+ [extracellular space] + H2O [cytosol] => ADP [cytosol] + Fe2+ [cytosol] + H+ [cytosol] + phosphate [cytosol]
   MetaNetX MNXR2211

44. iron (III) transport via ABC system (FE3abc), EC 3.6.3.30
   ATP [cytosol] + Fe3+ [extracellular space] + H2O [cytosol] => ADP [cytosol] + Fe3+ [cytosol] + H+ [cytosol] + phosphate [cytosol]
   MetaNetX MNXR2227

45. Folate secretion (FOLte)
   Folate [cytosol] => Folate [extracellular space]

46. formate transport via diffusion (FORt)
   Formate [extracellular space] <=> Formate [cytosol]

47. D-fructose transport via PEP:Pyr PTS (FRUpts)
   D-Fructose [extracellular space] + Phosphoenolpyruvate [cytosol] => D-Fructose 1-phosphate [cytosol] + Pyruvate [cytosol]
   Genes: ERR2221141.contigs.RAST.CDS.1584 and unknown genes and ERR2221141.contigs.RAST.CDS.1585 and unknown gene
   MetaNetX MNXR82881

48. Transport of D-Fructose via Uniport (FRUt1r)
   D-Fructose [extracellular space] <=> D-Fructose [cytosol]
   MetaNetX MNXR99663

49. fumarate irreversible transport via symport (FUMt2)
   Fumarate [extracellular space] + H+ [extracellular space] => Fumarate [cytosol] + H+ [cytosol]

50. galactosamine transport (proton symport) (GALAMt2r)
   D-Galactosamine [extracellular space] + H+ [extracellular space] <=> D-Galactosamine [cytosol] + H+ [cytosol]

51. Galactitol transport via PEP:Pyr PTS (GALTpts)
   galactitol [extracellular space] + Phosphoenolpyruvate [cytosol] => Galactitol 1-phosphate [cytosol] + Pyruvate [cytosol]
   Genes: unknown gene and ERR2221141.contigs.RAST.CDS.1585 and unknown gene and ERR2221141.contigs.RAST.CDS.1584 and unknown gene
   MetaNetX MNXR2532

52. D-galactose transport via ABC system (GALabc), EC 3.6.3.17
   ATP [cytosol] + D-Galactose [extracellular space] + H2O [cytosol] => ADP [cytosol] + D-Galactose [cytosol] + H+ [cytosol] + phosphate [cytosol]
   MetaNetX MNXR50923

53. D-Galactose Transport via Proton Symport (GALt2_2)
   D-Galactose [extracellular space] + 2 H+ [extracellular space] <=> D-Galactose [cytosol] + 2 H+ [cytosol]
   Genes: ERR2221141.contigs.RAST.CDS.1743 or ERR2221141.contigs.RAST.CDS.1745
   MetaNetX MNXR100027

54. D-glucosamine transport via PEP:Pyr PTS (GAMpts)
   D-Glucosamine [extracellular space] + Phosphoenolpyruvate [cytosol] => D-Glucosamine 6-phosphate [cytosol] + Pyruvate [cytosol]
   Genes: ERR2221141.contigs.RAST.CDS.1585 and ERR2221141.contigs.RAST.CDS.1584
   MetaNetX MNXR2545

55. glucuronate transport in via proton symport (GLCURt2r)
   D-glucuronate [extracellular space] + H+ [extracellular space] <=> D-glucuronate [cytosol] + H+ [cytosol]
   MetaNetX MNXR2684

56. D-glucose transport via ABC system (GLCabc), EC 3.6.3.17
   ATP [cytosol] + D-glucose [extracellular space] + H2O [cytosol] => ADP [cytosol] + D-glucose [cytosol] + H+ [cytosol] + phosphate [cytosol]
   Genes: ERR2221141.contigs.RAST.CDS.1313 and (ERR2221141.contigs.RAST.CDS.22 or ERR2221141.contigs.RAST.CDS.756 or ERR2221141.contigs.RAST.CDS.1315 or ERR2221141.contigs.RAST.CDS.28) and (ERR2221141.contigs.RAST.CDS.21 or ERR2221141.contigs.RAST.CDS.1314)
   MetaNetX MNXR93922

57. D-glucose transport via PEP:Pyr PTS (GLCpts)
   D-glucose [extracellular space] + Phosphoenolpyruvate [cytosol] => D-Glucose 6-phosphate [cytosol] + Pyruvate [cytosol]
   Genes: ERR2221141.contigs.RAST.CDS.1585 and unknown genes and ERR2221141.contigs.RAST.CDS.1584 and unknown gene
   MetaNetX MNXR93928

58. L-glutamate transport via proton symport, reversible (GLUt2r)
   L-glutamate [extracellular space] + H+ [extracellular space] <=> L-glutamate [cytosol] + H+ [cytosol]
   MetaNetX MNXR31615

59. Glycyl-L-asparagine transport via ABC system (GLYASNabc)
   ATP [cytosol] + Glycyl-L-asparagine [extracellular space] + H2O [cytosol] => ADP [cytosol] + Glycyl-L-asparagine [cytosol] + H+ [cytosol] + phosphate [cytosol]
   Genes: ERR2221141.contigs.RAST.CDS.1857 or ERR2221141.contigs.RAST.CDS.175 or (ERR2221141.contigs.RAST.CDS.348 or ERR2221141.contigs.RAST.CDS.1873 or ERR2221141.contigs.RAST.CDS.1166)
   MetaNetX MNXR66738

60. Glycyl-L-aspartate transport via ABC system (GLYASPabc)
   ATP [cytosol] + Glycyl-L-aspartate [extracellular space] + H2O [cytosol] => ADP [cytosol] + Glycyl-L-aspartate [cytosol] + H+ [cytosol] + phosphate [cytosol]
   Genes: ERR2221141.contigs.RAST.CDS.1857 or ERR2221141.contigs.RAST.CDS.175 or (ERR2221141.contigs.RAST.CDS.348 or ERR2221141.contigs.RAST.CDS.1873 or ERR2221141.contigs.RAST.CDS.1166)
   MetaNetX MNXR66732

61. Gly-Cys ABC transporter (GLYCYSabc)
   ATP [cytosol] + Gly-Cys [extracellular space] + H2O [cytosol] => ADP [cytosol] + Gly-Cys [cytosol] + H+ [cytosol] + phosphate [cytosol]
   Genes: ERR2221141.contigs.RAST.CDS.1857 or ERR2221141.contigs.RAST.CDS.175 or (ERR2221141.contigs.RAST.CDS.1873 or ERR2221141.contigs.RAST.CDS.348 or ERR2221141.contigs.RAST.CDS.1166)
   MetaNetX MNXR29608

62. Glycerol Transport via Channel (GLYCt)
   Glycerol [cytosol] <=> Glycerol [extracellular space]
   Genes: ERR2221141.contigs.RAST.CDS.1586
   MetaNetX MNXR100343

63. Glycyl-L-glutamine transport via ABC system (GLYGLNabc)
   ATP [cytosol] + Glycyl-L-glutamine [extracellular space] + H2O [cytosol] => ADP [cytosol] + Glycyl-L-glutamine [cytosol] + H+ [cytosol] + phosphate [cytosol]
   Genes: ERR2221141.contigs.RAST.CDS.1857 or ERR2221141.contigs.RAST.CDS.175 or (ERR2221141.contigs.RAST.CDS.1166 or ERR2221141.contigs.RAST.CDS.348 or ERR2221141.contigs.RAST.CDS.1873)
   MetaNetX MNXR66739

64. Glycyl-L-glutamate transport via ABC system (GLYGLUabc)
   ATP [cytosol] + Glycyl-L-glutamate [extracellular space] + H2O [cytosol] => ADP [cytosol] + Glycyl-L-glutamate [cytosol] + H+ [cytosol] + phosphate [cytosol]
   Genes: ERR2221141.contigs.RAST.CDS.1857 or ERR2221141.contigs.RAST.CDS.175 or (ERR2221141.contigs.RAST.CDS.1873 or ERR2221141.contigs.RAST.CDS.348 or ERR2221141.contigs.RAST.CDS.1166)
   MetaNetX MNXR66729

65. Transport of Glycylleucine by the Apical Pept1 Amino Acid Transporters (GLYLEUPEPT1tc)
   Glycylleucine [extracellular space] + H+ [extracellular space] => Glycylleucine [cytosol] + H+ [cytosol]
   Genes: ERR2221141.contigs.RAST.CDS.1857 or ERR2221141.contigs.RAST.CDS.175 or (ERR2221141.contigs.RAST.CDS.1166 or ERR2221141.contigs.RAST.CDS.1873 or ERR2221141.contigs.RAST.CDS.348)
   MetaNetX MNXR100350

66. Glycyl-L-methionine transport via ABC system (GLYMETabc)
   ATP [cytosol] + Glycyl-L-methionine [extracellular space] + H2O [cytosol] => ADP [cytosol] + Glycyl-L-methionine [cytosol] + H+ [cytosol] + phosphate [cytosol]
   Genes: ERR2221141.contigs.RAST.CDS.1857 or ERR2221141.contigs.RAST.CDS.175 or (ERR2221141.contigs.RAST.CDS.1166 or ERR2221141.contigs.RAST.CDS.1873 or ERR2221141.contigs.RAST.CDS.348)
   MetaNetX MNXR66730

67. Glycyl-L-phenylalanine transport via ABC system (GLYPHEabc)
   ATP [cytosol] + Glycylphenylalanine [extracellular space] + H2O [cytosol] => ADP [cytosol] + Glycylphenylalanine [cytosol] + H+ [cytosol] + phosphate [cytosol]
   Genes: ERR2221141.contigs.RAST.CDS.1857 or ERR2221141.contigs.RAST.CDS.175 or (ERR2221141.contigs.RAST.CDS.348 or ERR2221141.contigs.RAST.CDS.1873 or ERR2221141.contigs.RAST.CDS.1166)
   MetaNetX MNXR29610

68. Glycyl-L-proline transport via ABC system (GLYPROabc)
   ATP [cytosol] + Glycylproline [extracellular space] + H2O [cytosol] => ADP [cytosol] + Glycylproline [cytosol] + H+ [cytosol] + phosphate [cytosol]
   Genes: ERR2221141.contigs.RAST.CDS.1857 or ERR2221141.contigs.RAST.CDS.175 or (ERR2221141.contigs.RAST.CDS.1873 or ERR2221141.contigs.RAST.CDS.348 or ERR2221141.contigs.RAST.CDS.1166)
   MetaNetX MNXR27780

69. Glycyl-L-tyrosine transport via ABC system (GLYTYRabc)
   ATP [cytosol] + Glycyl-L-tyrosine [extracellular space] + H2O [cytosol] => ADP [cytosol] + Glycyl-L-tyrosine [cytosol] + H+ [cytosol] + phosphate [cytosol]
   Genes: ERR2221141.contigs.RAST.CDS.1857 or ERR2221141.contigs.RAST.CDS.175 or (ERR2221141.contigs.RAST.CDS.348 or ERR2221141.contigs.RAST.CDS.1873 or ERR2221141.contigs.RAST.CDS.1166)
   MetaNetX MNXR29611

70. guanine transport in via proton symport (GUAt2)
   Guanine [extracellular space] + H+ [extracellular space] => Guanine [cytosol] + H+ [cytosol]

71. H2O Transport via Diffusion (H2Ot)
   H2O [extracellular space] <=> H2O [cytosol]
   MetaNetX MNXR98641

72. Heme transport via ABC system (HEMEti), EC 3.6.3.41
   ATP [cytosol] + H2O [cytosol] + Protoheme [extracellular space] => ADP [cytosol] + H+ [cytosol] + Protoheme [cytosol] + phosphate [cytosol]
   MetaNetX MNXR76153

73. Mercury (Hg+2) ABC transporter (HG2abc)
   ATP [cytosol] + H2O [cytosol] + Hg2+ [cytosol] => ADP [cytosol] + H+ [cytosol] + Hg2+ [extracellular space] + phosphate [cytosol]
   Genes: ERR2221141.contigs.RAST.CDS.1989 or ERR2221141.contigs.RAST.CDS.1587
   MetaNetX MNXR2956

74. L-histidine reversible transport via proton symport (HISt2r)
   H+ [extracellular space] + L-histidine [extracellular space] <=> H+ [cytosol] + L-histidine [cytosol]
   MetaNetX MNXR2972

75. Hypoxanthine Transport (HYXNt)
   Hypoxanthine [extracellular space] <=> Hypoxanthine [cytosol]
   Genes: ERR2221141.contigs.RAST.CDS.233
   MetaNetX MNXR100749